Amino sugar and nucleotide sugar metabolism in unclassified Lachnospiraceae (metagenomic species pangenome msp_0238)
Subsystem of Gut microbiome atlas model msp_0238, a genome-scale metabolic model of unclassified Lachnospiraceae (metagenomic species pangenome msp_0238). It holds 22 reactions.
The model file names no subsystems; reactions are grouped by the subsystem or pathway that their identifiers have in BiGG, VMH, KEGG or MetaCyc, so a group may be only a fragment of its pathway.

1. Hexosaminidase, EC 3.2.1.52
   H2O + Chitobiose -> 2 N-Acetyl-D-glucosamine  (cytosol)

2. CTP:N-acylneuraminate cytidylyltransferase, EC 2.7.7.43
   CTP + Neu5Ac -> PPi + CMP-N-acetylneuraminate  (cytosol)

3. UDP-L-arabinose 4-epimerase, EC 5.1.3.5
   UDP-L-arabinose <-> UDP-xylose  (cytosol)

4. D-Glucosamine 1-phosphate 1,6-phosphomutase, EC 5.4.2.10, 5.4.2.2
   D-Glucosamine1-phosphate <-> D-Glucosamine phosphate  (cytosol)

5. D-Glucosamine-6-phosphate ketol-isomerase(deaminating), EC 3.5.99.6
   H2O + D-Glucosamine phosphate <-> NH3 + D-fructose-6-phosphate  (cytosol)

6. CDPglucose 4,6-hydro-lyase, EC 4.2.1.45
   CDP-glucose -> H2O + CDP-4-dehydro-6-deoxy-D-glucose  (cytosol)

7. CDP-4-dehydro-3,6-dideoxy-D-glucose:NAD+ 3-oxydoreductase, EC 1.17.1.1
   NADH + H+ + CDP-4-dehydro-6-deoxy-D-glucose -> H2O + NAD + CDP-4-dehydro-3,6-dideoxy-D-glucose  (cytosol)

8. CDP-4-dehydro-3,6-dideoxy-D-glucose:NADP+ 3-oxydoreductase, EC 1.17.1.1
   NADPH + H+ + CDP-4-dehydro-6-deoxy-D-glucose -> H2O + NADP + CDP-4-dehydro-3,6-dideoxy-D-glucose  (cytosol)

9. UDP-N-acetyl-D-mannosamine:NAD+ 1-oxidoreductase, EC 1.1.1.-
   H2O + 2 NAD + UDP-N-acetyl-D-mannosamine -> 2 NADH + 3 H+ + UDP-N-acetyl-D-mannosaminouronate  (cytosol)

10. CTP:N-acylneuraminate cytidylyltransferase, EC 2.7.7.43
   CTP + NeuNGc -> PPi + CMP-NeuNGc  (cytosol)

11. N-Acetylneuraminate 9-phosphate pyruvate-lyase, EC 2.5.1.56, 2.5.1.57
   H2O + Phosphoenolpyruvate + N-Acetylmannosamine 6-phosphate -> Phosphate + H+ + N-Acetylneuraminate 9-phosphate  (cytosol)

12. Acetyl-CoA:D-glucosamine-1-phosphate N-acetyltransferase, EC 2.3.1.157, 2.3.1.4
   Acetyl-CoA + D-Glucosamine1-phosphate -> CoA + H+ + N-Acetyl-D-glucosamine1-phosphate  (cytosol)

13. UTP:N-acetyl-alpha-D-glucosamine-1-phosphate uridylyltransferase, EC 2.7.7.23
   UTP + N-Acetyl-D-glucosamine1-phosphate <-> PPi + UDP-N-acetylglucosamine  (cytosol)

14. Phosphoenolpyruvate:UDP-N-acetyl-D-glucosamine, EC 2.5.1.7
   UDP-N-acetylglucosamine + Phosphoenolpyruvate <-> Phosphate + H+ + UDP-N-acetylglucosamine enolpyruvate  (cytosol)

15. UDP-N-acetylmuramate:NADP+ oxidoreductase, EC 1.1.1.158
   NADH + H+ + UDP-N-acetylglucosamine enolpyruvate -> NAD + UDP-MurNAc  (cytosol)

16. UDP-N-acetylmuramate:NADP+ oxidoreductase, EC 1.1.1.158
   NADPH + H+ + UDP-N-acetylglucosamine enolpyruvate -> NADP + UDP-MurNAc  (cytosol)

17. rxn07473, EC 1.1.1.-
   NAD + UDPglucuronate <-> NADH + CO2 + UDP-L-Ara4O  (cytosol)

18. rxn07474, EC 2.6.1.-
   2-Oxoglutarate + UDP-L-Ara4N -> L-Glutamate + UDP-L-Ara4O  (cytosol)

19. rxn07475, EC 2.1.2.-
   10-Formyltetrahydrofolate + UDP-L-Ara4N -> H+ + Tetrahydrofolate + UDP-L-Ara4FN  (cytosol)

20. rxn07476, EC 2.7.8.-
   Undecaprenylphosphate + UDP-L-Ara4FN <-> UDP + Undecaprenyl phosphate alpha-L-Ara4FN  (cytosol)

21. N-acetylmuramate 6-phosphate hydrolase, EC 4.2.1.126
   H2O + MurNAc 6-phosphate -> D-Lactate + N-Acetyl-D-glucosamine 6-phosphate  (cytosol)

22. N-Acetyl-D-glucosamine-6-phosphate amidohydrolase, EC 3.5.1.25
   H2O + N-Acetyl-D-glucosamine 6-phosphate -> Acetate + D-Glucosamine phosphate  (cytosol)